# Degradation of flavonoids - Hyphomonadaceae bacterium UKL13-1
KEGG pathway hbc00946
Organism: Hyphomonadaceae bacterium UKL13-1 (Prokaryotes > Bacteria > Alphaproteobacteria > unclassified Hyphomonadaceae)
Derived from the reference map by orthology, which does not show that the pathway is active here.
Class: Metabolism > Biosynthesis of other secondary metabolites

Flavonoids are polyphenolic compounds with the C6-C3-C6 skeleton structure. Natural flavonoids, including their O-glycoside and C-glycoside forms, are synthesized as plant secondary metabolites and thus ubiquitously found in foods of plant origin. Because of the potential health benefits of dietary flavonoids, there has been much interest in characterizing the involvement of gut microbiome and identifying key metabolites and their interactions. For example, equol metabolized from soy products is known to have estrogenic activity.

## Reactions
Daidzin => Daidzein. Daidzin + H2O <=> Daidzein + beta-D-Glucose (R13051, EC 3.2.1.21). Catalysed by beta-glucosidase: AEM38_11885, AEM38_15775, AEM38_03485; beta-glucosidase: AEM38_01340.
Genistin => Genistein. Genistin + H2O <=> Genistein + beta-D-Glucose (R13052, EC 3.2.1.21). Catalysed by beta-glucosidase: AEM38_11885, AEM38_15775, AEM38_03485; beta-glucosidase: AEM38_01340.
Rutin => Isoquercitrin. Rutin + H2O <=> Isoquercitrin + beta-L-Rhamnose (R13063, EC 3.2.1.40). Catalysed by alpha-L-rhamnosidase: AEM38_02890.
Isoquercitrin => Quercetin. Isoquercitrin + H2O <=> Quercetin + beta-D-Glucose (R13065, EC 3.2.1.21). Catalysed by beta-glucosidase: AEM38_11885, AEM38_15775, AEM38_03485; beta-glucosidase: AEM38_01340.
Naringin => Naringenin 7-O-beta-D-glucoside. Naringin + H2O <=> Naringenin 7-O-beta-D-glucoside + beta-L-Rhamnose (R13064, EC 3.2.1.40). Catalysed by alpha-L-rhamnosidase: AEM38_02890.
Naringenin 7-O-beta-D-glucoside => Naringenin. Naringenin 7-O-beta-D-glucoside + H2O <=> Naringenin + beta-D-Glucose (R13081, EC 3.2.1.21). Catalysed by beta-glucosidase: AEM38_11885, AEM38_15775, AEM38_03485; beta-glucosidase: AEM38_01340.

## Compounds on the reference map, across all species
Oxaloacetate; Quercetin; Naringenin; 4-Hydroxyphenylacetate; Phloretin; Dihydrokaempferol; 3,4-Dihydroxyphenylacetate; Apigenin; Luteolin; Taxifolin; Phloretate; Phloroglucinol; Isoquercitrin; Rutin; Eriodictyol; Kaempferol; Genistein; Naringenin 7-O-beta-D-glucoside; Genistin; Naringin; Daidzein; Daidzin; 3,4-Dihydroxyphenylpropanoate; Puerarin; 4-Hydroxycinnamoylmethane; Equol; Dihydrogenistein; Alphitonin; Maesopsin; (R)-Dihydrodaidzein; (S)-Dihydrodaidzein; (3S,4R)-Tetrahydrodaidzein; O-Desmethylangolensin; 6'-Hydroxy-O-desmethylangolensin; 3-Hydroxyphloretin; 5,7,8-Trihydroxy-2-(4-hydroxyphenyl)-2,3-dihydro-4H-chromen-4-one; (2E,4E)-2,4-Dihydroxy-4-[6-(4-hydroxyphenyl)-2,4-dioxodihydro-2H-pyran-3(4H)-ylidene]but-2-enoate; 5-(4-Hydroxyphenyl)-3-oxovalero-delta-lactone; 5-Hydroxy-5-(4-hydroxyphenyl)-3-oxopentanoate; 4-Hydroxy-4-(4-hydroxyphenyl)-butan-2-one

## Related pathways
Citrate cycle (TCA cycle)
